Organism: Candidatus Nitrosotenuis uzonensis. Proteins placed by automatic annotation (unreviewed entries).

Sub-pathway: L-leucine from 3-methyl-2-oxobutanoate
Step 2 of 4: 3-isopropylmalate dehydratase (EC 4.2.1.33). Genes: leuC (NITUZ_140337, V6ARI5), leuC (NITUZ_140335, V6ARU7), leuD (NITUZ_140338, V6AS66)
  (2R,3S)-3-isopropylmalate = (2S)-2-isopropylmalate [RHEA:32287]
Step 4 of 4: branched-chain-amino-acid transaminase (EC 2.6.1.42). Genes: ilvE (NITUZ_140068, V6ARD9)
  L-valine + 2-oxoglutarate = 3-methyl-2-oxobutanoate + L-glutamate [RHEA:24813]
  L-leucine + 2-oxoglutarate = 4-methyl-2-oxopentanoate + L-glutamate [RHEA:18321]
  L-isoleucine + 2-oxoglutarate = (S)-3-methyl-2-oxopentanoate + L-glutamate [RHEA:24801]
Step 4 of 4: branched-chain-amino-acid transaminase (EC 2.6.1.42). Genes: ilvE (NITUZ_140212, V6AR91)
  L-valine + 2-oxoglutarate = 3-methyl-2-oxobutanoate + L-glutamate [RHEA:24813]
  L-isoleucine + 2-oxoglutarate = (S)-3-methyl-2-oxopentanoate + L-glutamate [RHEA:24801]
  L-leucine + 2-oxoglutarate = 4-methyl-2-oxopentanoate + L-glutamate [RHEA:18321]

Pathway: L-leucine biosynthesis (amino-acid biosynthesis) in Candidatus Nitrosotenuis uzonensis.
